DNA replication in Macrostomum lignano

Class: Genetic information processing. Proteins placed by automatic annotation (unreviewed entries).

Member: ribonucleoside-diphosphate reductase (EC 1.17.4.1). Genes: A0A1I8GFJ1, A0A1I8GJD0, BOX15_Mlig027542g1 (A0A267FAP3), BOX15_Mlig027542g3 (A0A267GMV7), BOX15_Mlig027542g6 (A0A267H8S3)
  a 2'-deoxyribonucleoside 5'-diphosphate + [thioredoxin]-disulfide + H2O = a ribonucleoside 5'-diphosphate + [thioredoxin]-dithiol [RHEA:23252]
